Heme O biosynthesis in Streptomyces armeniacus

Class: Porphyrin-containing compound metabolism. Proteins placed by automatic annotation (unreviewed entries).

Sub-pathway: heme O from protoheme
Step 1 of 1: heme o synthase (EC 2.5.1.141). Genes: ctaB (DVA86_10435, A0A345Y025)
  heme b + (2E,6E)-farnesyl diphosphate + H2O = Fe(II)-heme o + diphosphate [RHEA:28070]
